One subsystem of KBase model GCF_001412615.1, a genome-scale metabolic model of Pyrodictium delaneyi: 39 reactions and 19 genes.
The model file names no subsystems; reactions are grouped by the subsystem or pathway that their identifiers have in BiGG, VMH, KEGG or MetaCyc, so a group may be only a fragment of its pathway.

1. Lead (Pb+2) ABC transporter
   H2O [cytosol] + ATP [cytosol] + Pb [cytosol] -> ADP [cytosol] + Phosphate [cytosol] + H+ [cytosol] + Pb [extracellular space]
   Genes: Pyrde_RS09980 and Pyrde_RS04465 and Pyrde_RS04740

2. oligopeptide-transporting ATPase, EC 3.6.3.23, 3.A.1.5.-
   H2O [cytosol] + ATP [cytosol] + L-alanylglycine [extracellular space] -> ADP [cytosol] + Phosphate [cytosol] + H+ [cytosol] + L-alanylglycine [cytosol]
   Genes: (Pyrde_RS01100 and Pyrde_RS07855) or Pyrde_RS07860 or Pyrde_RS01785 or Pyrde_RS01815

3. Dipeptide transport via ABC system (ala-thr), EC 3.A.1.5.-
   H2O [cytosol] + ATP [cytosol] + ala-L-Thr-L [extracellular space] -> ADP [cytosol] + Phosphate [cytosol] + H+ [cytosol] + ala-L-Thr-L [cytosol]
   Genes: (Pyrde_RS01100 and Pyrde_RS07855) or Pyrde_RS07860 or Pyrde_RS01785 or Pyrde_RS01815

4. Dipeptide transport via ABC system (ala-glu), EC 3.A.1.5.-
   H2O [cytosol] + ATP [cytosol] + ala-L-glu-L [extracellular space] -> ADP [cytosol] + Phosphate [cytosol] + H+ [cytosol] + ala-L-glu-L [cytosol]
   Genes: (Pyrde_RS01100 and Pyrde_RS07855) or Pyrde_RS07860 or Pyrde_RS01785 or Pyrde_RS01815

5. oligopeptide-transporting ATPase, EC 3.6.3.23, 3.A.1.5.-
   H2O [cytosol] + ATP [cytosol] + Cys-Gly [extracellular space] -> ADP [cytosol] + Phosphate [cytosol] + H+ [cytosol] + Cys-Gly [cytosol]
   Genes: (Pyrde_RS01100 and Pyrde_RS07855) or Pyrde_RS07860 or Pyrde_RS01785 or Pyrde_RS01815

6. hexanesulfonate transport via ABC system
   H2O [cytosol] + ATP [cytosol] + hexanesulfonate [extracellular space] -> ADP [cytosol] + Phosphate [cytosol] + H+ [cytosol] + hexanesulfonate [cytosol]
   Genes: Pyrde_RS01780

7. oligopeptide-transporting ATPase, EC 3.6.3.23, 3.A.1.5.-
   H2O [cytosol] + ATP [cytosol] + Gly-Met [extracellular space] -> ADP [cytosol] + Phosphate [cytosol] + H+ [cytosol] + Gly-Met [cytosol]
   Genes: (Pyrde_RS01100 and Pyrde_RS07855) or Pyrde_RS07860 or Pyrde_RS01785 or Pyrde_RS01815

8. cytochrome oxidase bo3 (ubiquinol-8: 2.5 protons)
   0.5 O2 [cytosol] + 2.5 H+ [cytosol] + Ubiquinol-8 [cytosol] -> H2O [cytosol] + 2.5 H+ [extracellular space] + Ubiquinone-8 [cytosol]
   Genes: Pyrde_RS06430 and Pyrde_RS06435

9. oligopeptide-transporting ATPase, EC 3.6.3.23, 3.A.1.5.-
   H2O [cytosol] + ATP [cytosol] + ala-L-asp-L [extracellular space] -> ADP [cytosol] + Phosphate [cytosol] + H+ [cytosol] + ala-L-asp-L [cytosol]
   Genes: (Pyrde_RS01100 and Pyrde_RS07855) or Pyrde_RS07860 or Pyrde_RS01785 or Pyrde_RS01815

10. Gly-Phe ABC transporters, EC 3.A.1.5.-
   H2O [cytosol] + ATP [cytosol] + Gly-Phe [extracellular space] -> ADP [cytosol] + Phosphate [cytosol] + H+ [cytosol] + Gly-Phe [cytosol]
   Genes: (Pyrde_RS01100 and Pyrde_RS07855) or Pyrde_RS07860 or Pyrde_RS01785 or Pyrde_RS01815

11. Gly-Cys ABC transporters, EC 3.A.1.5.-
   H2O [cytosol] + ATP [cytosol] + Gly-Cys [extracellular space] -> ADP [cytosol] + Phosphate [cytosol] + H+ [cytosol] + Gly-Cys [cytosol]
   Genes: (Pyrde_RS01100 and Pyrde_RS07855) or Pyrde_RS07860 or Pyrde_RS01785 or Pyrde_RS01815

12. oligopeptide-transporting ATPase, EC 3.6.3.23, 3.A.1.5.-
   H2O [cytosol] + ATP [cytosol] + Gly-Gln [extracellular space] -> ADP [cytosol] + Phosphate [cytosol] + H+ [cytosol] + Gly-Gln [cytosol]
   Genes: (Pyrde_RS01100 and Pyrde_RS07855) or Pyrde_RS07860 or Pyrde_RS01785 or Pyrde_RS01815

13. ATP phosphohydrolase (vitamin B12-importing), EC 3.6.3.33
   H2O [cytosol] + ATP [cytosol] + Vitamin B12r [extracellular space] -> ADP [cytosol] + Phosphate [cytosol] + H+ [cytosol] + Vitamin B12r [cytosol]
   Genes: Pyrde_RS07410

14. Mg2+-importing ATPase, EC 3.6.3.2, 7.2.2.m
   H2O [cytosol] + ATP [cytosol] + Mg [extracellular space] -> ADP [cytosol] + Phosphate [cytosol] + H+ [cytosol] + Mg [cytosol]

15. monosaccharide-transporting ATPase, EC 3.6.3.17
   H2O [cytosol] + ATP [cytosol] + Thyminose [extracellular space] -> ADP [cytosol] + Phosphate [cytosol] + H+ [cytosol] + Thyminose [cytosol]
   Genes: Pyrde_RS04490 and Pyrde_RS04495 and Pyrde_RS03285 and Pyrde_RS03290 and Pyrde_RS04500

16. Gly-Try ABC transporters, EC 3.A.1.5.-
   H2O [cytosol] + ATP [cytosol] + Gly-Tyr [extracellular space] -> ADP [cytosol] + Phosphate [cytosol] + H+ [cytosol] + Gly-Tyr [cytosol]
   Genes: (Pyrde_RS01100 and Pyrde_RS07855) or Pyrde_RS07860 or Pyrde_RS01785 or Pyrde_RS01815

17. chlorideion transport out via diffusion
   Cl- [cytosol] <-> Cl- [extracellular space]
   Genes: Pyrde_RS07985

18. oligopeptide-transporting ATPase, EC 3.6.3.23, 3.A.1.5.-
   H2O [cytosol] + ATP [cytosol] + Ala-Leu [extracellular space] -> ADP [cytosol] + Phosphate [cytosol] + H+ [cytosol] + Ala-Leu [cytosol]
   Genes: (Pyrde_RS01100 and Pyrde_RS07855) or Pyrde_RS07860 or Pyrde_RS01785 or Pyrde_RS01815

19. cysteate transport via ABC system
   H2O [cytosol] + ATP [cytosol] + L-Cysteate [extracellular space] -> ADP [cytosol] + Phosphate [cytosol] + H+ [cytosol] + L-Cysteate [cytosol]
   Genes: Pyrde_RS01780

20. oligopeptide-transporting ATPase, EC 3.6.3.23
   H2O [cytosol] + ATP [cytosol] + gly-asp-L [extracellular space] -> ADP [cytosol] + Phosphate [cytosol] + H+ [cytosol] + gly-asp-L [cytosol]
   Genes: (Pyrde_RS01100 and Pyrde_RS07855) or Pyrde_RS07860 or Pyrde_RS01785 or Pyrde_RS01815

21. MOPS transport via ABC system
   H2O [cytosol] + ATP [cytosol] + MOPS [extracellular space] -> ADP [cytosol] + Phosphate [cytosol] + H+ [cytosol] + MOPS [cytosol]
   Genes: Pyrde_RS01780

22. Dipeptide transport via ABC system (gly-pro-L), EC 3.A.1.5.-
   H2O [cytosol] + ATP [cytosol] + gly-pro-L [extracellular space] -> ADP [cytosol] + Phosphate [cytosol] + H+ [cytosol] + gly-pro-L [cytosol]
   Genes: (Pyrde_RS01100 and Pyrde_RS07855) or Pyrde_RS07860 or Pyrde_RS01785 or Pyrde_RS01815

23. D-ribose transport out via ABC system, EC 3.A.1.2.-
   H2O [cytosol] + ATP [cytosol] + D-Ribose [cytosol] -> ADP [cytosol] + Phosphate [cytosol] + H+ [cytosol] + D-Ribose [extracellular space]
   Genes: Pyrde_RS04490 and Pyrde_RS04495 and Pyrde_RS03285 and Pyrde_RS03290 and Pyrde_RS04500

24. Gly-Leu ABC transporters, EC 3.A.1.5.-
   H2O [cytosol] + ATP [cytosol] + Gly-Leu [extracellular space] -> ADP [cytosol] + Phosphate [cytosol] + H+ [cytosol] + Gly-Leu [cytosol]
   Genes: (Pyrde_RS01100 and Pyrde_RS07855) or Pyrde_RS07860 or Pyrde_RS01785 or Pyrde_RS01815

25. Biotin ABC transporter
   H2O [cytosol] + ATP [cytosol] + BIOT [extracellular space] -> ADP [cytosol] + Phosphate [cytosol] + H+ [cytosol] + BIOT [cytosol]
   Genes: Pyrde_RS09175

26. O2 transport via diffusion
   O2 [extracellular space] <-> O2 [cytosol]

27. Vitamin ABC transport
   H2O [cytosol] + ATP [cytosol] + Vitamin B12 [extracellular space] -> ADP [cytosol] + Phosphate [cytosol] + H+ [cytosol] + Vitamin B12 [cytosol]
   Genes: Pyrde_RS07410

28. Dipeptide transport via ABC system (gly-glu)
   H2O [cytosol] + ATP [cytosol] + gly-glu-L [extracellular space] -> ADP [cytosol] + Phosphate [cytosol] + H+ [cytosol] + gly-glu-L [cytosol]
   Genes: (Pyrde_RS01100 and Pyrde_RS07855) or Pyrde_RS07860 or Pyrde_RS01785 or Pyrde_RS01815

29. oligopeptide-transporting ATPase, EC 3.6.3.23, 3.A.1.5.-
   H2O [cytosol] + ATP [cytosol] + Ala-Gln [extracellular space] -> ADP [cytosol] + Phosphate [cytosol] + H+ [cytosol] + Ala-Gln [cytosol]
   Genes: (Pyrde_RS01100 and Pyrde_RS07855) or Pyrde_RS07860 or Pyrde_RS01785 or Pyrde_RS01815

30. Dipeptide transport via ABC system (met-ala), EC 3.A.1.5.-
   H2O [cytosol] + ATP [cytosol] + met-L-ala-L [extracellular space] -> ADP [cytosol] + Phosphate [cytosol] + H+ [cytosol] + met-L-ala-L [cytosol]
   Genes: (Pyrde_RS01100 and Pyrde_RS07855) or Pyrde_RS07860 or Pyrde_RS01785 or Pyrde_RS01815

31. Dipeptide transport via ABC system (gly-asn), EC 3.A.1.5.-
   H2O [cytosol] + ATP [cytosol] + gly-asn-L [extracellular space] -> ADP [cytosol] + Phosphate [cytosol] + H+ [cytosol] + gly-asn-L [cytosol]
   Genes: (Pyrde_RS01100 and Pyrde_RS07855) or Pyrde_RS07860 or Pyrde_RS01785 or Pyrde_RS01815

32. oligopeptide-transporting ATPase, EC 3.6.3.23, 3.A.1.5.-
   H2O [cytosol] + ATP [cytosol] + Ala-His [extracellular space] -> ADP [cytosol] + Phosphate [cytosol] + H+ [cytosol] + Ala-His [cytosol]
   Genes: (Pyrde_RS01100 and Pyrde_RS07855) or Pyrde_RS07860 or Pyrde_RS01785 or Pyrde_RS01815

33. CO2 transporter via diffusion
   CO2 [extracellular space] <-> CO2 [cytosol]

34. sulfate transport in via proton symport, EC 2.A.53.-.-
   Sulfate [extracellular space] + H+ [extracellular space] -> Sulfate [cytosol] + H+ [cytosol]

35. cobalt transport in/out via permease (no H+)
   Co2+ [extracellular space] -> Co2+ [cytosol]

36. Ammonia transport via diffusion
   NH3 [extracellular space] -> NH3 [cytosol]

37. Nitrogen exchange, diffusion
   N2 [cytosol] -> N2 [extracellular space]

38. Copper transport via ABC system
   H2O [cytosol] + ATP [cytosol] + Cu2+ [extracellular space] -> ADP [cytosol] + Phosphate [cytosol] + Cu2+ [cytosol] + H+ [cytosol]
   Genes: Pyrde_RS09980 and Pyrde_RS04465 and Pyrde_RS04740

39. Copper-transporting ATPase, EC 3.6.3.-, 3.6.3.4, 3.A.3.-.-
   H2O [cytosol] + ATP [cytosol] + Cu2+ [cytosol] -> ADP [cytosol] + Phosphate [cytosol] + Cu2+ [extracellular space] + H+ [cytosol]
   Genes: Pyrde_RS09980 and Pyrde_RS04465 and Pyrde_RS04740

Genes: Pyrde_RS09980, Pyrde_RS04465, Pyrde_RS04740, Pyrde_RS01100, Pyrde_RS07855, Pyrde_RS07860, Pyrde_RS01785, Pyrde_RS01815, Pyrde_RS01780, Pyrde_RS06430, Pyrde_RS06435, Pyrde_RS07410, Pyrde_RS04490, Pyrde_RS04495, Pyrde_RS03285, Pyrde_RS03290, Pyrde_RS04500, Pyrde_RS07985, Pyrde_RS09175

Subsystem: Transport